N-acetylmuramate degradation in Cohnella xylanilytica

Class: Amino-sugar metabolism. Proteins placed by automatic annotation (unreviewed entries).

Member: N-acetylmuramic acid 6-phosphate etherase (EC 4.2.1.126). Genes: murQ (H7B90_24935, A0A841U6G6)
  N-acetyl-D-muramate 6-phosphate + H2O = N-acetyl-D-glucosamine 6-phosphate + (R)-lactate [RHEA:26410]
